Pathway: Lipoic acid metabolism - Rhodocyclaceae bacterium Thauera-like
KEGG pathway rbh00785
Organism: Rhodocyclaceae bacterium Thauera-like (Prokaryotes > Bacteria > Betaproteobacteria > unclassified Rhodocyclaceae)
Derived from the reference map by orthology, which does not show that the pathway is active here.
Class: Metabolism > Metabolism of cofactors and vitamins

Pyruvate oxidation, pyruvate => acetyl-CoA (module M00307, complete in this genome)
1) Pyruvate + Thiamin diphosphate => 2-(alpha-Hydroxyethyl)thiamine diphosphate. Pyruvate + Thiamin diphosphate <=> 2-(alpha-Hydroxyethyl)thiamine diphosphate + CO2 (R00014, EC 1.2.4.1). Catalysed by pyruvate dehydrogenase E1 component: B4966_12160.
2) 2-(alpha-Hydroxyethyl)thiamine diphosphate + Enzyme N6-(lipoyl)lysine <=> [Dihydrolipoyllysine-residue acetyltransferase] S-acetyldihydrolipoyllysine + Thiamin diphosphate (R03270, EC 1.2.4.1). Catalysed by pyruvate dehydrogenase E1 component: B4966_12160.
3) [Dihydrolipoyllysine-residue acetyltransferase] S-acetyldihydrolipoyllysine => Acetyl-CoA + Enzyme N6-(dihydrolipoyl)lysine. Acetyl-CoA + Enzyme N6-(dihydrolipoyl)lysine <=> CoA + [Dihydrolipoyllysine-residue acetyltransferase] S-acetyldihydrolipoyllysine (R02569, EC 2.3.1.12). Catalysed by pyruvate dehydrogenase E2 component (dihydrolipoyllysine-residue acetyltransferase): B4966_12165.
- Alternative to steps 1-3: Pyruvate => Acetyl-CoA. Pyruvate + CoA + NAD+ <=> Acetyl-CoA + CO2 + NADH + H+ (R00209, EC 1.2.1.104). Catalysed by pyruvate dehydrogenase E1 component: B4966_12160; dihydrolipoyl dehydrogenase: B4966_12170, B4966_07240; pyruvate dehydrogenase E2 component (dihydrolipoyllysine-residue acetyltransferase): B4966_12165.
4) Enzyme N6-(dihydrolipoyl)lysine <=> Enzyme N6-(lipoyl)lysine. Enzyme N6-(dihydrolipoyl)lysine + NAD+ <=> Enzyme N6-(lipoyl)lysine + NADH + H+ (R07618, EC 1.8.1.4). Catalysed by dihydrolipoyl dehydrogenase: B4966_12170, B4966_07240.

Lipoic acid biosynthesis, plants and bacteria, octanoyl-ACP => dihydrolipoyl-E2/H (module M00881, complete in this genome)
1) Octanoyl-[acp] => [Lipoyl-carrier protein E2]-N6-octanoyl-L-lysine. Octanoyl-[acp] + Lipoyl-carrier protein E2 <=> [Lipoyl-carrier protein E2]-N6-octanoyl-L-lysine + Acyl-carrier protein (R12427, EC 2.3.1.181). Catalysed by lipoyl(octanoyl) transferase: B4966_00250.
2) [Lipoyl-carrier protein E2]-N6-octanoyl-L-lysine => Enzyme N6-(dihydrolipoyl)lysine. [Lipoyl-carrier protein E2]-N6-octanoyl-L-lysine + [Fe-S] cluster scaffold protein carrying a [4Fe-4S]2+ cluster + 2 S-Adenosyl-L-methionine + 2 Reduced [2Fe-2S] ferredoxin + 8 H+ <=> Enzyme N6-(dihydrolipoyl)lysine + [Fe-S] cluster scaffold protein + 2 Hydrogen sulfide + 4 Fe2+ + 2 L-Methionine + 2 5'-Deoxyadenosine + 2 Oxidized [2Fe-2S] ferredoxin (R12423, EC 2.8.1.8). Catalysed by lipoyl synthase: B4966_00245.
3) From the substrate of step 1: Octanoyl-[acp] => [Glycine cleavage system H]-N6-octanoyl-L-lysine. Octanoyl-[acp] + Glycine cleavage system H <=> [Glycine cleavage system H]-N6-octanoyl-L-lysine + Acyl-carrier protein (R12428, EC 2.3.1.181). Catalysed by lipoyl(octanoyl) transferase: B4966_00250.
4) [Glycine cleavage system H]-N6-octanoyl-L-lysine => Dihydrolipoylprotein. [Glycine cleavage system H]-N6-octanoyl-L-lysine + [Fe-S] cluster scaffold protein carrying a [4Fe-4S]2+ cluster + 2 S-Adenosyl-L-methionine + 2 Reduced [2Fe-2S] ferredoxin + 8 H+ <=> Dihydrolipoylprotein + [Fe-S] cluster scaffold protein + 2 Hydrogen sulfide + 4 Fe2+ + 2 L-Methionine + 2 5'-Deoxyadenosine + 2 Oxidized [2Fe-2S] ferredoxin (R12424, EC 2.8.1.8). Catalysed by lipoyl synthase: B4966_00245.

Glycine cleavage system (module M00621, complete in this genome)
1) Glycine + Lipoylprotein <=> [Protein]-S8-aminomethyldihydrolipoyllysine + CO2 (R03425, EC 1.4.4.2). Catalysed by glycine cleavage system P protein (glycine dehydrogenase): B4966_08050.
2) [Protein]-S8-aminomethyldihydrolipoyllysine + Tetrahydrofolate <=> Dihydrolipoylprotein + 5,10-Methylenetetrahydrofolate + Ammonia (R04125, EC 2.1.2.10). Catalysed by glycine cleavage system T protein (aminomethyltransferase): B4966_08040.
3) Dihydrolipoylprotein <=> Lipoylprotein. Dihydrolipoylprotein + NAD+ <=> Lipoylprotein + NADH + H+ (R03815, EC 1.8.1.4). Catalysed by dihydrolipoyl dehydrogenase: B4966_12170, B4966_07240.
4) From the substrate of step 2: Glycine + Tetrahydrofolate => Ammonia + 5,10-Methylenetetrahydrofolate. Glycine + Tetrahydrofolate + NAD+ <=> 5,10-Methylenetetrahydrofolate + Ammonia + CO2 + NADH + H+ (R01221, EC 1.4.1.27). Catalysed by glycine cleavage system P protein (glycine dehydrogenase): B4966_08050; dihydrolipoyl dehydrogenase: B4966_12170, B4966_07240; glycine cleavage system T protein (aminomethyltransferase): B4966_08040; glycine cleavage system H protein: B4966_08045.

Further reactions
- 2-Oxoglutarate + Thiamin diphosphate => 3-Carboxy-1-hydroxypropyl-ThPP. 2-Oxoglutarate + Thiamin diphosphate <=> 3-Carboxy-1-hydroxypropyl-ThPP + CO2 (R00621, EC 1.2.4.2). Catalysed by 2-oxoglutarate dehydrogenase E1 component: B4966_07230.
- 3-Carboxy-1-hydroxypropyl-ThPP + Enzyme N6-(lipoyl)lysine <=> [Dihydrolipoyllysine-residue succinyltransferase] S-succinyldihydrolipoyllysine + Thiamin diphosphate (R03316, EC 1.2.4.2). Catalysed by 2-oxoglutarate dehydrogenase E1 component: B4966_07230.
- [Dihydrolipoyllysine-residue succinyltransferase] S-glutaryldihydrolipoyllysine => Enzyme N6-(dihydrolipoyl)lysine + Glutaryl-CoA. Glutaryl-CoA + Enzyme N6-(dihydrolipoyl)lysine <=> CoA + [Dihydrolipoyllysine-residue succinyltransferase] S-glutaryldihydrolipoyllysine (R02571, EC 2.3.1.61). Catalysed by 2-oxoglutarate dehydrogenase E2 component (dihydrolipoamide succinyltransferase): B4966_07235.
- [Dihydrolipoyllysine-residue succinyltransferase] S-succinyldihydrolipoyllysine => Succinyl-CoA + Enzyme N6-(dihydrolipoyl)lysine. Succinyl-CoA + Enzyme N6-(dihydrolipoyl)lysine <=> CoA + [Dihydrolipoyllysine-residue succinyltransferase] S-succinyldihydrolipoyllysine (R02570, EC 2.3.1.61). Catalysed by 2-oxoglutarate dehydrogenase E2 component (dihydrolipoamide succinyltransferase): B4966_07235.

Modules complete in this genome
- Glycine cleavage system (M00621)
- Pyruvate oxidation, pyruvate => acetyl-CoA (M00307)
- Lipoic acid biosynthesis, plants and bacteria, octanoyl-ACP => dihydrolipoyl-E2/H (M00881)
